# Cyanoamino acid metabolism - Streptomyces cyanogenus
KEGG pathway scyg00460
Organism: Streptomyces cyanogenus (Prokaryotes > Bacteria > Actinomycetota > Streptomyces)
Derived from the reference map by orthology, which does not show that the pathway is active here.
Class: Metabolism > Metabolism of other amino acids

Reactions
3-Cyano-L-alanine => gamma-Glutamyl-beta-cyanoalanine. 3-Cyano-L-alanine + L-Glutamate <=> gamma-Glutamyl-beta-cyanoalanine + H2O (R03970, EC 2.3.2.2). Catalysed by gamma-glutamyltranspeptidase / glutathione hydrolase: ggt (S1361_32025), ywrD (S1361_32155).
3-Aminopropiononitrile => gamma-Glutamyl-beta-aminopropiononitrile. 3-Aminopropiononitrile + L-Glutamate <=> gamma-Glutamyl-beta-aminopropiononitrile + H2O (R03971, EC 2.3.2.2). Catalysed by gamma-glutamyltranspeptidase / glutathione hydrolase: ggt, ywrD.
Dhurrin => (S)-4-Hydroxymandelonitrile. Dhurrin + H2O <=> (S)-4-Hydroxymandelonitrile + beta-D-Glucose (R10035, EC 3.2.1.21). Catalysed by beta-glucosidase: bglB (S1361_13265), bglX2 (S1361_27455); beta-glucosidase: bglA1 (S1361_13845), S1361_15320, bglA2 (S1361_32780).
Glycine <=> L-Serine. 5,10-Methylenetetrahydrofolate + Glycine + H2O <=> Tetrahydrofolate + L-Serine (R00945, EC 2.1.2.1). Catalysed by glycine hydroxymethyltransferase: glyA1 (S1361_20360), glyA2 (S1361_24160), glyA3 (S1361_26480), glyA4 (S1361_27085).
Prunasin => Mandelonitrile. Prunasin + H2O <=> Mandelonitrile + D-Glucose (R02558, EC 3.2.1.21). Catalysed by beta-glucosidase: bglB, bglX2; beta-glucosidase: bglA1, S1361_15320, bglA2.
Amygdalin => Prunasin. Prunasin + D-Glucose <=> Amygdalin + H2O (R02985, EC 3.2.1.21). Catalysed by beta-glucosidase: bglB, bglX2; beta-glucosidase: bglA1, S1361_15320, bglA2.
Lotaustralin => (2R)-2-Hydroxy-2-methylbutanenitrile. Lotaustralin + H2O <=> (2R)-2-Hydroxy-2-methylbutanenitrile + beta-D-Glucose (R10039, EC 3.2.1.21). Catalysed by beta-glucosidase: bglB, bglX2; beta-glucosidase: bglA1, S1361_15320, bglA2.
Linamarin => Acetone cyanohydrin. Linamarin + H2O <=> Acetone cyanohydrin + beta-D-Glucose (R10040, EC 3.2.1.21). Catalysed by beta-glucosidase: bglB, bglX2; beta-glucosidase: bglA1, S1361_15320, bglA2.
